Organism: Methanothermus fervidus DSM 2088. Proteins placed by automatic annotation (unreviewed entries).

Sub-pathway: NAD(+) from deamido-NAD(+) (ammonia route)
Step 1 of 1: NAD(+) synthase (EC 6.3.1.5). Genes: nadE (Mfer_0754, E3GZ21)
  deamido-NAD(+) + NH4(+) + ATP = AMP + diphosphate + NAD(+) + H(+) [RHEA:21188]

Sub-pathway: NAD(+) from nicotinamide D-ribonucleotide
Step 1 of 1: nicotinamide-nucleotide adenylyltransferase (EC 2.7.7.1). Genes: Mfer_1291 (E3GX82)
  beta-nicotinamide D-ribonucleotide + ATP + H(+) = diphosphate + NAD(+) [RHEA:21360]

Sub-pathway: iminoaspartate from L-aspartate (dehydrogenase route)
Step 1 of 1: aspartate dehydrogenase (EC 1.4.1.21). Genes: nadX (Mfer_0043, E3GWN3)
  L-aspartate + NAD(+) + H2O = oxaloacetate + NH4(+) + NADH + H(+) [RHEA:11788]
  L-aspartate + NADP(+) + H2O = oxaloacetate + NH4(+) + NADPH + H(+) [RHEA:11784]

Sub-pathway: nicotinate D-ribonucleotide from nicotinate
Step 1 of 1: nicotinate phosphoribosyltransferase (EC 6.3.4.21). Genes: Mfer_0008 (E3GWJ9)
  5-phospho-alpha-D-ribose 1-diphosphate + nicotinate + ATP + H2O = nicotinate beta-D-ribonucleotide + ADP + phosphate + diphosphate [RHEA:36163]

Sub-pathway: quinolinate from iminoaspartate
Step 1 of 1: quinolinate synthase (EC 2.5.1.72). Genes: nadA (Mfer_0747, E3GZ14)
  iminosuccinate + dihydroxyacetone phosphate = quinolinate + phosphate + 2 H2O + H(+) [RHEA:25888]

Sub-pathway: nicotinate D-ribonucleotide from quinolinate
Step 1 of 1: nicotinate-nucleotide diphosphorylase (carboxylating) (EC 2.4.2.19). Genes: Mfer_0743 (E3GZ10)
  nicotinate beta-D-ribonucleotide + CO2 + diphosphate = quinolinate + 5-phospho-alpha-D-ribose 1-diphosphate + 2 H(+) [RHEA:12733]

Pathway: NAD(+) biosynthesis (cofactor biosynthesis) in Methanothermus fervidus DSM 2088.
